phaeogem Chrysoparadoxa australica: purine deoxyribonucleosides degradation II
Organism: Chrysoparadoxa australica
3 reactions and 8 genes.

1. Deoxyadenosine aminohydrolase (ADDALT-RXN)
   2'-deoxyadenosine + H2O + H+ -> 2'-deoxyinosine + ammonium  (cytosol)
   Genes: (C_australica_Contig_372_12_1) or (C_australica_Contig_788_10_1) or (C_australica_Contig_988_4_1) or (C_australica_Contig_477_6_1) or (C_australica_Contig_909_3_1) or (C_australica_Contig_3309_1_1) or (C_australica_Contig_180_11_1)

2. Deoxyinosine:orthophosphate ribosyltransferase (DEOXYINOPHOSPHOR-RXN)
   2'-deoxyinosine + phosphate <-> hypoxanthine + 2-deoxy-α-D-ribose 1-phosphate  (cytosol)
   Genes: C_australica_Contig_509_4_1

3. Deoxyguanosine:orthophosphate ribosyltransferase (DEOXYGUANPHOSPHOR-RXN)
   2'-deoxyguanosine + phosphate <-> guanine + 2-deoxy-α-D-ribose 1-phosphate  (cytosol)
   Genes: C_australica_Contig_509_4_1

Genes: C_australica_Contig_372_12_1, C_australica_Contig_788_10_1, C_australica_Contig_988_4_1, C_australica_Contig_477_6_1, C_australica_Contig_909_3_1, C_australica_Contig_3309_1_1, C_australica_Contig_180_11_1, C_australica_Contig_509_4_1